Organism: Radiobacillus deserti. Proteins placed by automatic annotation (unreviewed entries).

Sub-pathway: N(2)-acetyl-L-ornithine from L-glutamate
Step 1 of 4: amino-acid N-acetyltransferase (EC 2.3.1.1); glutamate N-acetyltransferase (EC 2.3.1.35). Genes: argJ (FN924_17540, A0A516KKB1)
  L-glutamate + acetyl-CoA = N-acetyl-L-glutamate + CoA + H(+) [RHEA:24292]
  N(2)-acetyl-L-ornithine + L-glutamate = N-acetyl-L-glutamate + L-ornithine [RHEA:15349]
Step 2 of 4: acetylglutamate kinase (EC 2.7.2.8). Genes: argB (FN924_17535, A0A516KKA1)
  N-acetyl-L-glutamate + ATP = N-acetyl-L-glutamyl 5-phosphate + ADP [RHEA:14629]
Step 3 of 4: N-acetyl-gamma-glutamyl-phosphate reductase (EC 1.2.1.38). Genes: argC (FN924_17545, A0A516KKB2)
  N-acetyl-L-glutamate 5-semialdehyde + phosphate + NADP(+) = N-acetyl-L-glutamyl 5-phosphate + NADPH + H(+) [RHEA:21588]
Step 4 of 4: acetylornithine transaminase (EC 2.6.1.11). Genes: argD (FN924_17530, A0A516KK88)
  N(2)-acetyl-L-ornithine + 2-oxoglutarate = N-acetyl-L-glutamate 5-semialdehyde + L-glutamate [RHEA:18049]

Sub-pathway: carbamoyl phosphate from bicarbonate
Step 1 of 1: carbamoyl-phosphate synthase (glutamine-hydrolyzing) (EC 6.3.5.5). Genes: carA (FN924_07995, A0A516KFE5), carA (FN924_02000, A0A516KL00)
  hydrogencarbonate + L-glutamine + 2 ATP + H2O = carbamoyl phosphate + L-glutamate + 2 ADP + phosphate + 2 H(+) [RHEA:18633]
  L-glutamine + H2O = L-glutamate + NH4(+) [RHEA:15889]
Step 1 of 1: carbamoyl-phosphate synthase (glutamine-hydrolyzing) (EC 6.3.5.5); carbamoyl-phosphate synthase (ammonia) (EC 6.3.4.16). Genes: carB (FN924_02005, A0A516KCK2), carB (FN924_08000, A0A516KFD7)
  hydrogencarbonate + L-glutamine + 2 ATP + H2O = carbamoyl phosphate + L-glutamate + 2 ADP + phosphate + 2 H(+) [RHEA:18633]
  hydrogencarbonate + NH4(+) + 2 ATP = carbamoyl phosphate + 2 ADP + phosphate + 2 H(+) [RHEA:18029]

Sub-pathway: L-arginine from L-ornithine and carbamoyl phosphate
Step 2 of 3: argininosuccinate synthase (EC 6.3.4.5). Genes: argG (FN924_01990, A0A516KCF0)
  L-citrulline + L-aspartate + ATP = 2-(N(omega)-L-arginino)succinate + AMP + diphosphate + H(+) [RHEA:10932]
Step 3 of 3: argininosuccinate lyase (EC 4.3.2.1). Genes: argH (FN924_01995, A0A516KCL9), argH (FN924_15405, A0A516KJ71)
  2-(N(omega)-L-arginino)succinate = fumarate + L-arginine [RHEA:24020]

Not placed at a step:
Other members. Genes: argR (FN924_10370, A0A516KGP9)

Pathway: L-arginine biosynthesis (amino-acid biosynthesis) in Radiobacillus deserti.
